One subsystem of AGORA2 Anaerotruncus colihominis ERR2221105, a genome-scale metabolic model of Anaerotruncus colihominis ERR2221105, version 2.01: 7 reactions and 10 genes.

1. CTP Synthase (Glutamine), EC 6.3.4.2
   ATP + L-glutamine + Water + UTP -> ADP + CTP + L-glutamate + 2 proton + hydrogenphosphate  (cytosol)
   Genes: ERR2221105.contigs.RAST.CDS.1574

2. Dihydroorotase, EC 3.5.2.3
   (S)-dihydroorotate + Water <-> N-Carbamoyl-L-aspartate + proton  (cytosol)
   Genes: ERR2221105.contigs.RAST.CDS.2065 or ERR2221105.contigs.RAST.CDS.3976

3. thymidine kinase GTPThymidine, EC 2.7.1.21
   GTP + Thymidine -> dTMP + GDP + proton  (cytosol)

4. Uridine Kinase (ATP:Uridine), EC 2.7.1.213, 2.7.1.48
   ATP + Uridine -> ADP + proton + UMP  (cytosol)
   Genes: ERR2221105.contigs.RAST.CDS.2655

5. uridine kinase (GTP:Uridine), EC 2.7.1.48
   GTP + Uridine -> GDP + proton + UMP  (cytosol)
   Genes: ERR2221105.contigs.RAST.CDS.2655

6. uridine kinase (ITP:Uridine), EC 2.7.1.48
   ITP(3-) + Uridine -> proton + IDP(3-) + UMP  (cytosol)
   Genes: ERR2221105.contigs.RAST.CDS.2655

7. yUMP synthetase, EC 4.2.1.70
   alpha-D-Ribose 5-phosphate + uracil <-> Water + Pseudouridine 5-phosphate  (cytosol)
   Genes: (ERR2221105.contigs.RAST.CDS.3797 and ERR2221105.contigs.RAST.CDS.225) or (ERR2221105.contigs.RAST.CDS.3002 and unknown genes and ERR2221105.contigs.RAST.CDS.2713 and (ERR2221105.contigs.RAST.CDS.2037 or ERR2221105.contigs.RAST.CDS.4020) and unknown gene)

Subsystem: Pyrimidine synthesis